Organism: Nitrospira moscoviensis. Proteins placed by automatic annotation (unreviewed entries).

Sub-pathway: D-ribose 5-phosphate from D-ribulose 5-phosphate (non-oxidative stage)
Step 1 of 1: ribose-5-phosphate isomerase (EC 5.3.1.6). Genes: rpiA (NITMOv2_0272, A0A0K2G6W0)
  aldehydo-D-ribose 5-phosphate = D-ribulose 5-phosphate [RHEA:14657]

Sub-pathway: D-glyceraldehyde 3-phosphate and beta-D-fructose 6-phosphate from D-ribose 5-phosphate and D-xylulose 5-phosphate (non-oxidative stage)
Step 2 of 3: transaldolase (EC 2.2.1.2). Genes: tal (NITMOv2_0410, A0A0K2G788), tal (NITMOv2_2656, A0A0K2GDY8)
  D-sedoheptulose 7-phosphate + D-glyceraldehyde 3-phosphate = D-erythrose 4-phosphate + beta-D-fructose 6-phosphate [RHEA:17053]

Sub-pathway: D-ribulose 5-phosphate from D-glucose 6-phosphate (oxidative stage)
Step 1 of 3: glucose-6-phosphate dehydrogenase (NADP(+)) (EC 1.1.1.49); glucose-6-phosphate dehydrogenase [NAD(P)(+)] (EC 1.1.1.363). Genes: zwf1 (NITMOv2_1694, A0A0K2GB65), zwf2 (NITMOv2_1987, A0A0K2GC32), zwf3 (NITMOv2_2775, A0A0K2GE91), zwf4 (NITMOv2_3894, A0A0K2GH66)
  D-glucose 6-phosphate + NADP(+) = 6-phospho-D-glucono-1,5-lactone + NADPH + H(+) [RHEA:15841]
Step 2 of 3: 6-phosphogluconolactonase (EC 3.1.1.31). Genes: pgl (NITMOv2_0274, A0A0K2G6Y4)
  6-phospho-D-glucono-1,5-lactone + H2O = 6-phospho-D-gluconate + H(+) [RHEA:12556]

Pathway: pentose phosphate pathway (carbohydrate degradation) in Nitrospira moscoviensis.
